One subsystem of 730.57 (emmamglass/PATHGENN), a genome-scale metabolic model of Pseudactinobacillus ducreyi: 5 reactions and 4 genes.
The model file names no subsystems; reactions are grouped by the subsystem or pathway that their identifiers have in BiGG, VMH, KEGG or MetaCyc, so a group may be only a fragment of its pathway.
Gene identifiers with a prefix, such as hdu:HD_0465, appear to be sequence matches in KEGG and can belong to other species.

reaction | equation | compartment | EC | gene rule | PMID
CTP:D-Tagatose 6-phosphate 1-phosphotransferase | D-Tagatose 6-phosphate + CTP <-> CDP + D-Tagatose 1,6-biphosphate + H+ | cytosol | 2.7.1.11 | hdu:HD_0465 | -
ITP:D-Tagatose 6-phosphate 1-phosphotransferase | ITP + D-Tagatose 6-phosphate <-> IDP + H+ + D-Tagatose 1,6-biphosphate | cytosol | 2.7.1.11 | hdu:HD_0465 | -
UTP:D-Tagatose 6-phosphate 1-phosphotransferase | UTP + D-Tagatose 6-phosphate <-> UDP + H+ + D-Tagatose 1,6-biphosphate | cytosol | 2.7.1.11 | hdu:HD_0465 | -
ATP:D-tagatose-6-phosphate 1-phosphotransferase | ATP + D-Tagatose 6-phosphate <-> ADP + H+ + D-Tagatose 1,6-biphosphate | cytosol | 2.7.1.11, 2.7.1.144, 2.7.1.56 | hdu:HD_0465 | -
4-epimerase | UDP-glucose <-> UDP-galactose | cytosol | 5.1.3.2 | gur:Gura_1685 or mum:FCL38_00945 or hdu:HD_0829 | -

Subsystem: Galactose metabolism